Organism: Kosmotoga pacifica. Proteins placed by automatic annotation (unreviewed entries).

Member: N-acetylmuramic acid 6-phosphate etherase (EC 4.2.1.126). Genes: murQ (IX53_05685, A0A0G2ZFG1)
  N-acetyl-D-muramate 6-phosphate + H2O = N-acetyl-D-glucosamine 6-phosphate + (R)-lactate [RHEA:26410]

Pathway: N-acetylmuramate degradation (amino-sugar metabolism) in Kosmotoga pacifica.
